# Cell cycle organisation > germline development > male germ cell division > E3 ubiquitin protein ligase (APD)

Organism: Solanum lycopersicum
Source: MapMan bin assignment (PLAZA 5.0)

Genes assigned to this bin (1):
- LOC101252808 (E3 ubiquitin-protein ligase APD2)

Identifier: 13.7.1.4
Parent bin: Cell cycle organisation > germline development > male germ cell division
